Urea cycle in Lachnospiraceae nov ERR1022436
Subsystem of AGORA2 Lachnospiraceae nov ERR1022436, a genome-scale metabolic model of Lachnospiraceae nov ERR1022436, version 2.01. It holds 5 reactions and 4 genes.
Reactions are grouped by the subsystem they have in other AGORA2 strains.

1. N-acetylglutamate synthase (ACGS), EC 2.3.1.1
   Acetyl-CoA + L-glutamate -> N-acetyl-L-glutamate(2-) + CoA + H+  (cytoplasm)
   Genes: ERR1022436.contigs.RAST.CDS.2603
   MetaNetX MNXR30582

2. N-acetyl-g-glutamyl-phosphate reductase (AGPR), EC 1.2.1.38
   2-acetamido-5-oxopentanoate + NADP+ + phosphate <-> N-acetyl-L-gamma-glutamyl phosphate(3-) + H+ + NADPH  (cytoplasm)
   Genes: ERR1022436.contigs.RAST.CDS.2600
   MetaNetX MNXR571

3. L-Glutamate 5-Semialdehyde Dehydratase (Spontaneous) (G5SADs)
   L-Glutamate 5-semialdehyde -> 1-Pyrroline-5-carboxylate + H2O + H+  (cytoplasm)
   Rhea 28237; KEGG R03314; MetaNetX MNXR99897

4. ornithine carbamoyltransferase (OCBT), EC 2.1.3.3
   Carbamoyl phosphate + Ornithine <-> L-citrulline + H+ + phosphate  (cytoplasm)
   Genes: ERR1022436.contigs.RAST.CDS.351
   MetaNetX MNXR51003

5. Ornithine Decarboxylase (ORNDC), EC 4.1.1.17
   H+ + Ornithine -> CO2 + Putrescine  (cytoplasm)
   Genes: ERR1022436.contigs.RAST.CDS.399
   Rhea 22967; KEGG R00670; MetaNetX MNXR102209